Organism: Daucus carota
Source: MapMan bin assignment (PLAZA 5.0)

Genes assigned to this bin (2):
- DCAR_011304
- DCAR_028251

MapMan bin: Coenzyme metabolism > iron-sulfur cluster assembly machinery > cytosolic CIA system > transfer phase > carrier protein (CIA2/AE7)
Identifier: 7.11.3.2.2
Parent bin: Coenzyme metabolism > iron-sulfur cluster assembly machinery > cytosolic CIA system > transfer phase
